A KEGG organism pathway
Organism: Halalkalicoccus jeotgali (Prokaryotes > Archaea > Methanobacteriota > Halalkalicoccus)
Genes are placed on KEGG's reference pathway by orthology. The organism may not use every step.

[Reactions]
2-Oxoglutarate + Taurine => L-Glutamate + Sulfoacetaldehyde. Taurine + 2-Oxoglutarate <=> Sulfoacetaldehyde + L-Glutamate (R01684, EC 2.6.1.55). Catalysed by taurine---2-oxoglutarate transaminase: HacjB3_14725.
Taurine => 5-L-Glutamyl-taurine. (5-L-Glutamyl)-peptide + Taurine <=> Peptide + 5-L-Glutamyl-taurine (R01687, EC 2.3.2.2). Catalysed by gamma-glutamyltranspeptidase / glutathione hydrolase: HacjB3_10010, HacjB3_11350, HacjB3_18438.
L-Alanine <=> Pyruvate. L-Alanine + NAD+ + H2O <=> Pyruvate + Ammonia + NADH + H+ (R00396, EC 1.4.1.1). Catalysed by alanine dehydrogenase: HacjB3_00195, HacjB3_07510.

This pathway is Taurine and hypotaurine metabolism - Halalkalicoccus jeotgali.
KEGG pathway hje00430
Class: Metabolism > Metabolism of other amino acids
